Neurotrophin signaling pathway - Rhinopithecus bieti (black snub-nosed monkey)
KEGG pathway rbb04722
Organism: Rhinopithecus bieti (black snub-nosed monkey) (Eukaryotes > Animals > Mammals > Primates)
Derived from the reference map by orthology, which does not show that the pathway is active here.
Class: Organismal Systems > Nervous system

[Interactions and regulation (reference wiring, genes placed by orthology)]
- Key: -> activation, -| inhibition, => induced expression, =| repressed expression, --- binding, -+- dissociation, ..> indirect effect, -/- lost interaction, ... state change.
- NGF -> NTRK1; NGFR (binding/association)
- NTRK1 -> KIDINS220; SH2B2; SH2B3/SH2B1; SHC1 group (SHC1, SHC2, SHC3, SHC4, 108533994 [SHC2]); IRS1 (phosphorylation)
- NTRK1 -> FRS2; PLCG1/PLCG2
- NTRK1 --- GRB2; ABL1; MATK
- FRS2 --- CRK/CRKL
- CRK/CRKL --- RAPGEF1
- RAPGEF1 -> RAP1A/RAP1B/108525739 [RAP1A]
- RAP1A/RAP1B/108525739 [RAP1A] -> BRAF
- BRAF -> MAP2K1/MAP2K2
- MAP2K1/MAP2K2 -> MAPK3/MAPK1 (phosphorylation)
- MAPK3/MAPK1 -> RPS6KA1/RPS6KA2/RPS6KA3; RPS6KA5 (phosphorylation)
- MAPK3/MAPK1 -| HRAS/KRAS/NRAS (phosphorylation)
- HRAS/KRAS/NRAS -> RAF1/BRAF; PIK3R2 group (PIK3R2, PIK3R3, PIK3R1, PIK3CA, PIK3CD, PIK3CB)
- HRAS/KRAS/NRAS -> MAP3K3 (indirect effect)
- HRAS/KRAS/NRAS -> MAPK14 group (MAPK14, MAPK13, MAPK12, MAPK11) (phosphorylation, indirect effect)
- MAP3K3 -> MAP2K5 (phosphorylation)
- MAP2K5 -> MAPK7 (phosphorylation)
- MAPK7 -> RPS6KA1/RPS6KA2/RPS6KA3 (phosphorylation)
- RPS6KA1/RPS6KA2/RPS6KA3 -> ATF4 (phosphorylation)
- RPS6KA1/RPS6KA2/RPS6KA3 -| HRAS/KRAS/NRAS (phosphorylation)
- ATF4 => BCL2
- RAF1/BRAF -> MAP2K1/MAP2K2 (phosphorylation)
- MAPK14 group -> MAPKAPK2 (phosphorylation)
- MAPKAPK2 -> ATF4
- PIK3R2 group -> AKT3/AKT1/AKT2 via Phosphatidylinositol-3,4,5-trisphosphate
- AKT3/AKT1/AKT2 -> NFKBIB/NFKBIA/NFKBIE (phosphorylation, indirect effect)
- AKT3/AKT1/AKT2 -| FOXO3; BAD; GSK3B (phosphorylation)
- FOXO3 => FASLG
- NFKBIB/NFKBIA/NFKBIE -+- NFKB1/RELA
- RPS6KA5 -> ATF4 (phosphorylation)
- KIDINS220 --- CRK/CRKL
- SH2B3/SH2B1 --- GRB2
- GRB2 --- SOS2/SOS1; PTPN11
- PTPN11 --- PIK3R2 group
- SOS2/SOS1 -> HRAS/KRAS/NRAS
- SH2B2 --- GRB2
- IRS1 -> PIK3R2 group
- SHC1 group --- GAB1; GRB2
- GAB1 --- PIK3R2 group
- PLCG1/PLCG2 -> PRKCD via Diacylglycerol
- PLCG1/PLCG2 -> CALM2 group (CALM2, CALML4, CALML3, CALML5, CALM3, CALM1, CALML6, 108533995 [CALM]) via Calcium cation
- CALM2 group -> CAMK2D group (CAMK2D, CAMK2G, CAMK2A, CAMK4, 108529387 [CAMK2], 108544005 [CAMK2])
- CAMK2D group -> ATF4 (indirect effect)
- PRKCD -> MAP2K1/MAP2K2
- NGFR --- ARHGDIG/ARHGDIA/ARHGDIB; PRDM4; MAGED1; TRAF6; ZNF274; RIPK2; IRAK1 group (IRAK1, IRAK2, IRAK3, IRAK4); SORT1
- NGFR -| RHOA
- NGFR -> CDC42; RAC1/108515883 [RAC1]; BEX3
- NGFR -| PIK3R2 group via N-Acylsphingosine
- ARHGDIG/ARHGDIA/ARHGDIB -> RHOA
- TRAF6 ubiquitinates ZNF274
- TRAF6 -> MAPK9/MAPK10/MAPK8
- MAPK9/MAPK10/MAPK8 -> JUN; TP53
- TP53 -> BAX
- BEX3 --- YWHAE
- RAC1/108515883 [RAC1] -> MAP3K1; MAP3K5
- MAP3K5 -> MAP2K7
- MAP2K7 -> MAPK9/MAPK10/MAPK8
- MAP3K1 -> MAP2K7
- CDC42 -> MAP3K1; MAP3K5
- BDNF -> NTRK2; NGFR (binding/association)
- NTRK2 -> SH2B2; SH2B3/SH2B1; SHC1 group; IRS1 (phosphorylation)
- NTRK2 --- GRB2; ABL1; MATK
- NTRK2 -> PLCG1/PLCG2
- NTF4 -> NTRK2; NGFR (binding/association)
- NTF3 -> NTRK1; NTRK2; NTRK3; NGFR (binding/association)
- NTRK3 -> SH2B2; SH2B3/SH2B1; SHC1 group; IRS1 (phosphorylation)
- NTRK3 --- GRB2; ABL1; MATK
- NTRK3 -> PLCG1/PLCG2
- TP73 -| TP53
- the complex of IRAK1 group + TRAF6 -> IKBKB (indirect effect)
- IKBKB phosphorylates NFKBIB/NFKBIA/NFKBIE

[Genes]
- PIK3CA (108532960): LOW QUALITY PROTEIN: phosphatidylinositol 4,5-bisphosphate 3-kinase catalytic subunit alpha isoform [K00922; EC 2.7.1.153]
- PIK3CD (108539355): phosphatidylinositol 4,5-bisphosphate 3-kinase catalytic subunit delta isoform isoform X1 [K00922; EC 2.7.1.153]
- PIK3CB (108544591): LOW QUALITY PROTEIN: phosphatidylinositol 4,5-bisphosphate 3-kinase catalytic subunit beta isoform [K00922; EC 2.7.1.153]
- PLCG1 (108519825): 1-phosphatidylinositol 4,5-bisphosphate phosphodiesterase gamma-1 isoform X1 [K01116; EC 3.1.4.11]
- BAD (108542734): bcl2-associated agonist of cell death isoform X1 [K02158]
- BAX (108523624): apoptosis regulator BAX isoform X1 [K02159]
- BCL2 (108526412): apoptosis regulator Bcl-2 isoform X1 [K02161]
- CALM2 (108512653): calmodulin [K02183]
- CALML4 (108514692): LOW QUALITY PROTEIN: calmodulin-like protein 4 [K02183]
- CALML3 (108529886): calmodulin-like protein 3 [K02183]
- CALML5 (108529898): calmodulin-like protein 5 [K02183]
- CALM3 (108531068): calmodulin isoform X1 [K02183]
- 108533995: calmodulin [K02183]
- CALM1 (108535906): calmodulin [K02183]
- CALML6 (108536001): calmodulin-like protein 6 isoform X1 [K02183]
- NFKB1 (108532817): nuclear factor NF-kappa-B p105 subunit isoform X1 [K02580]
- NFKBIB (108539021): NF-kappa-B inhibitor beta isoform X1 [K02581]
- NGF (108528126): beta-nerve growth factor isoform X1 [K02582]
- NGFR (108516504): tumor necrosis factor receptor superfamily member 16 [K02583]
- PIK3R2 (108534276): phosphatidylinositol 3-kinase regulatory subunit beta [K02649]
- PIK3R3 (108535636): phosphatidylinositol 3-kinase regulatory subunit gamma isoform X1 [K02649]
- PIK3R1 (108541175): phosphatidylinositol 3-kinase regulatory subunit alpha isoform X1 [K02649]
- HRAS (108543525): GTPase HRas isoform X1 [K02833]
- GSK3B (108541757): glycogen synthase kinase-3 beta isoform X1 [K03083; EC 2.7.11.26]
- SOS2 (108513636): son of sevenless homolog 2 [K03099]
- SOS1 (108520869): son of sevenless homolog 1 [K03099]
- TRAF6 (108535559): TNF receptor-associated factor 6 isoform X1 [K03175; EC 2.3.2.27]
- NTRK1 (108515538): high affinity nerve growth factor receptor isoform X1 [K03176; EC 2.7.10.1]
- 108525739: Ras-related protein Rap-1A [K04353]
- RAP1A (108528085): ras-related protein Rap-1A [K04353]
- BDNF (108519651): brain-derived neurotrophic factor isoform X1 [K04355]
- NTF3 (108536522): neurotrophin-3 isoform X1 [K04356]
- NTRK2 (108520515): BDNF/NT-3 growth factors receptor isoform X1 [K04360; EC 2.7.10.1]
- GRB2 (108537414): growth factor receptor-bound protein 2 [K04364]
- BRAF (108541537): serine/threonine-protein kinase B-raf isoform X1 [K04365; EC 2.7.11.1]
- RAF1 (108517986): RAF proto-oncogene serine/threonine-protein kinase isoform X1 [K04366; EC 2.7.11.1]
- MAP2K1 (108514672): dual specificity mitogen-activated protein kinase kinase 1 [K04368; EC 2.7.12.2]
- MAP2K2 (108512087): dual specificity mitogen-activated protein kinase kinase 2 [K04369; EC 2.7.12.2]
- MAPK3 (108523695): mitogen-activated protein kinase 3 isoform X1 [K04371; EC 2.7.11.24]
- MAPK1 (108536070): mitogen-activated protein kinase 1 [K04371; EC 2.7.11.24]
- RPS6KA1 (108518200): ribosomal protein S6 kinase alpha-1 isoform X1 [K04373; EC 2.7.11.1]
- RPS6KA2 (108527968): ribosomal protein S6 kinase alpha-2 isoform X1 [K04373; EC 2.7.11.1]
- RPS6KA3 (108537467): LOW QUALITY PROTEIN: ribosomal protein S6 kinase alpha-3 [K04373; EC 2.7.11.1]
- ATF4 (108520463): cyclic AMP-dependent transcription factor ATF-4 [K04374]
- FASLG (108526259): tumor necrosis factor ligand superfamily member 6 [K04389]
- 108515883: ras-related C3 botulinum toxin substrate 1-like isoform X1 [K04392]
- RAC1 (108523982): ras-related C3 botulinum toxin substrate 1 [K04392]
- CDC42 (108538451): cell division control protein 42 homolog isoform X1 [K04393]
- MAP3K1 (108530959): mitogen-activated protein kinase kinase kinase 1 [K04416; EC 2.7.11.25]
- MAP3K3 (108536280): mitogen-activated protein kinase kinase kinase 3 isoform X1 [K04421; EC 2.7.11.25]
- MAP3K5 (108522968): mitogen-activated protein kinase kinase kinase 5 [K04426; EC 2.7.11.25]
- MAP2K7 (108534524): dual specificity mitogen-activated protein kinase kinase 7 isoform X1 [K04431; EC 2.7.12.2]
- CRK (108524318): adapter molecule crk isoform X1 [K04438]
- CRKL (108536084): crk-like protein [K04438]
- MAPK9 (108517508): mitogen-activated protein kinase 9 isoform X1 [K04440; EC 2.7.11.24]
- MAPK10 (108521141): mitogen-activated protein kinase 10 isoform X1 [K04440; EC 2.7.11.24]
- MAPK8 (108537794): mitogen-activated protein kinase 8 [K04440; EC 2.7.11.24]
- MAPK14 (108528326): mitogen-activated protein kinase 14 isoform X1 [K04441; EC 2.7.11.24]
- MAPK13 (108528327): mitogen-activated protein kinase 13 [K04441; EC 2.7.11.24]
- MAPK12 (108539403): mitogen-activated protein kinase 12 isoform X1 [K04441; EC 2.7.11.24]
- MAPK11 (108539422): mitogen-activated protein kinase 11 [K04441; EC 2.7.11.24]
- MAPKAPK2 (108535144): MAP kinase-activated protein kinase 2 isoform X1 [K04443; EC 2.7.11.1]
- RPS6KA5 (108535909): ribosomal protein S6 kinase alpha-5 isoform X1 [K04445; EC 2.7.11.1]
- JUN (108532921): transcription factor AP-1 [K04448]
- TP53 (108514363): cellular tumor antigen p53 isoform X1 [K04451]
- AKT3 (108512498): RAC-gamma serine/threonine-protein kinase [K04456; EC 2.7.11.1]
- AKT1 (108521880): LOW QUALITY PROTEIN: RAC-alpha serine/threonine-protein kinase [K04456; EC 2.7.11.1]
- AKT2 (108539069): RAC-beta serine/threonine-protein kinase isoform X1 [K04456; EC 2.7.11.1]
- MAP2K5 (108514696): dual specificity mitogen-activated protein kinase kinase 5 isoform X1 [K04463; EC 2.7.12.2]
- MAPK7 (108516767): mitogen-activated protein kinase 7 isoform X1 [K04464; EC 2.7.11.24]
- PSEN1 (108536192): presenilin-1 [K04505; EC 3.4.23.-]
- RHOA (108526989): transforming protein RhoA [K04513]
- CAMK2D (108512486): calcium/calmodulin-dependent protein kinase type II subunit delta isoform X1 [K04515; EC 2.7.11.17]
- CAMK2G (108516884): calcium/calmodulin-dependent protein kinase type II subunit gamma isoform X1 [K04515; EC 2.7.11.17]
- 108529387: calcium\/calmodulin-dependent protein kinase type II subunit beta-like isoform X1 [K04515; EC 2.7.11.17]
- CAMK2A (108532044): calcium/calmodulin-dependent protein kinase type II subunit alpha isoform X1 [K04515; EC 2.7.11.17]
- 108544005: LOW QUALITY PROTEIN: calcium\/calmodulin-dependent protein kinase type II subunit beta-like [K04515; EC 2.7.11.17]
- PSEN2 (108535935): presenilin-2 isoform X1 [K04522; EC 3.4.23.-]
- IRAK1 (108535063): LOW QUALITY PROTEIN: interleukin-1 receptor-associated kinase 1 [K04730; EC 2.7.11.1]
- IRAK2 (108512268): interleukin-1 receptor-associated kinase-like 2 [K04731; EC 2.7.11.1]
- IRAK3 (108529342): interleukin-1 receptor-associated kinase 3 isoform X1 [K04732; EC 2.7.11.1]
- IRAK4 (108539989): interleukin-1 receptor-associated kinase 4 [K04733; EC 2.7.11.1]
- NFKBIA (108519636): NF-kappa-B inhibitor alpha [K04734]
- RELA (108543519): transcription factor p65 [K04735]
- NTRK3 (108535790): NT-3 growth factor receptor isoform X1 [K05101; EC 2.7.10.1]
- PLCG2 (108539491): 1-phosphatidylinositol 4,5-bisphosphate phosphodiesterase gamma-2 isoform X1 [K05859; EC 3.1.4.11]
- CAMK4 (108540302): LOW QUALITY PROTEIN: calcium/calmodulin-dependent protein kinase type IV [K05869; EC 2.7.11.17]
- NFKBIE (108533445): LOW QUALITY PROTEIN: NF-kappa-B inhibitor epsilon [K05872]
- PRKCD (108515204): protein kinase C delta type isoform X1 [K06068; EC 2.7.11.13]
- RAPGEF1 (108513945): rap guanine nucleotide exchange factor 1 isoform X1 [K06277]
- SHC1 (108526812): SHC-transforming protein 1 isoform X1 [K06279]
- ABL1 (108513941): tyrosine-protein kinase ABL1 isoform X1 [K06619; EC 2.7.10.2]
- YWHAE (108524248): 14-3-3 protein epsilon [K06630]
- SH2B2 (108518901): SH2B adapter protein 2 isoform X1 [K07193]
- IKBKB (108540719): inhibitor of nuclear factor kappa-B kinase subunit beta isoform X1 [K07209; EC 2.7.11.10]
- PTPN11 (108540455): LOW QUALITY PROTEIN: tyrosine-protein phosphatase non-receptor type 11 [K07293; EC 3.1.3.48]
- KRAS (108523748): GTPase KRas isoform X1 [K07827]
- NRAS (108528122): GTPase NRas [K07828]
- RAP1B (108532250): ras-related protein Rap-1b [K07836]
- RIPK2 (108526904): receptor-interacting serine/threonine-protein kinase 2 isoform X1 [K08846; EC 2.7.11.1]
- MATK (108512133): megakaryocyte-associated tyrosine-protein kinase isoform X1 [K08888; EC 2.7.10.2]
- FOXO3 (108533814): forkhead box protein O3 [K09408]
- GAB1 (108517109): GRB2-associated-binding protein 1 [K09593]
- TP73 (108536014): tumor protein p73 isoform X1 [K10148]
- SORT1 (108519634): LOW QUALITY PROTEIN: sortilin [K12388]
- NTF4 (108535779): neurotrophin-4 [K12457]
- ZNF274 (108514431): neurotrophin receptor-interacting factor homolog isoform X1 [K12458]
- SH2B3 (108512212): SH2B adaptor protein 1/3 [K12459]
- SH2B1 (108523691): SH2B adaptor protein 1/3 [K12459]
- KIDINS220 (108516107): ankyrin repeat-rich membrane spanning protein [K12460]
- FRS2 (108543547): fibroblast growth factor receptor substrate 2 [K12461]
- ARHGDIG (108521108): rho GDP-dissociation inhibitor 3 [K12462]
- ARHGDIA (108525468): rho GDP-dissociation inhibitor 1 isoform X1 [K12462]
- ARHGDIB (108530650): rho GDP-dissociation inhibitor 2 [K12462]
- PRDM4 (108539516): PR domain zinc finger protein 4 isoform X1 [K12463; EC 2.1.1.-]
- MAGED1 (108523772): melanoma-associated antigen D1 [K12464]
- BEX3 (108519754): protein BEX3 [K12465]
- IRS1 (108538753): insulin receptor substrate 1 [K16172]
- SHC2 (108531776): SHC-transforming protein 2 [K17447]
- 108533994: SHC-transforming protein 2 [K17447]
- SHC3 (108532239): SHC-transforming protein 3 [K17448]
- SHC4 (108530104): SHC-transforming protein 4 isoform X1 [K17449]
